A KEGG organism pathway
Organism: Ignisphaera aggregans (Prokaryotes > Archaea > Thermoproteota > Ignisphaera)
Projected from a reference pathway through KEGG orthologs, so not all of it need apply to this organism.

[Reaction sequence 1 (genes listed for only part of it)]
1) 5-Phospho-alpha-D-ribose 1-diphosphate <=> 1-(5-Phospho-D-ribosyl)-ATP. 1-(5-Phospho-D-ribosyl)-ATP + Diphosphate <=> ATP + 5-Phospho-alpha-D-ribose 1-diphosphate (R01071, EC 2.4.2.17). Catalysed by ATP phosphoribosyltransferase: Igag_1578.
2) 1-(5-Phospho-D-ribosyl)-ATP => Phosphoribosyl-AMP. 1-(5-Phospho-D-ribosyl)-ATP + H2O <=> Phosphoribosyl-AMP + Diphosphate (R04035, EC 3.6.1.31). Catalysed by phosphoribosyl-ATP pyrophosphohydrolase: Igag_1573.
3) Phosphoribosyl-AMP => 5-(5-Phospho-D-ribosylaminoformimino)-1-(5-phosphoribosyl)-imidazole-4-carboxamide. Phosphoribosyl-AMP + H2O <=> 5-(5-Phospho-D-ribosylaminoformimino)-1-(5-phosphoribosyl)-imidazole-4-carboxamide (R04037, EC 3.5.4.19). Catalysed by phosphoribosyl-AMP cyclohydrolase: Igag_1571.
4) 5-(5-Phospho-D-ribosylaminoformimino)-1-(5-phosphoribosyl)-imidazole-4-carboxamide <=> N-(5'-Phospho-D-1'-ribulosylformimino)-5-amino-1-(5''-phospho-D-ribosyl)-4-imidazolecarboxamide (R04640, EC 5.3.1.16). Catalysed by phosphoribosylformimino-5-aminoimidazole carboxamide ribotide isomerase: Igag_1577.
5) N-(5'-Phospho-D-1'-ribulosylformimino)-5-amino-1-(5''-phospho-D-ribosyl)-4-imidazolecarboxamide => D-erythro-1-(Imidazol-4-yl)glycerol 3-phosphate. N-(5'-Phospho-D-1'-ribulosylformimino)-5-amino-1-(5''-phospho-D-ribosyl)-4-imidazolecarboxamide + L-Glutamine <=> D-erythro-1-(Imidazol-4-yl)glycerol 3-phosphate + 1-(5'-Phosphoribosyl)-5-amino-4-imidazolecarboxamide + L-Glutamate (R04558, EC 4.3.2.10). Catalysed by imidazole glycerol-phosphate synthase subunit HisF: Igag_1575; imidazole glycerol-phosphate synthase subunit HisH: Igag_1572.
6) D-erythro-1-(Imidazol-4-yl)glycerol 3-phosphate => 3-(Imidazol-4-yl)-2-oxopropyl phosphate. D-erythro-1-(Imidazol-4-yl)glycerol 3-phosphate <=> 3-(Imidazol-4-yl)-2-oxopropyl phosphate + H2O (R03457, EC 4.2.1.19). Catalysed by imidazoleglycerol-phosphate dehydratase: Igag_1576.
7) 3-(Imidazol-4-yl)-2-oxopropyl phosphate <=> L-Histidinol phosphate. L-Histidinol phosphate + 2-Oxoglutarate <=> 3-(Imidazol-4-yl)-2-oxopropyl phosphate + L-Glutamate (R03243, EC 2.6.1.9). Catalysed by histidinol-phosphate aminotransferase: Igag_1579.
8) L-Histidinol phosphate => L-Histidinol. Reaction R03013. No gene is listed for this step.
9) L-Histidinol => L-Histidinal. L-Histidinol + NAD+ <=> L-Histidinal + NADH + H+ (R03012, EC 1.1.1.23). Catalysed by histidinol dehydrogenase: Igag_1574.
10) L-Histidinal => L-Histidine. L-Histidinal + H2O + NAD+ <=> L-Histidine + NADH + H+ (R01163, EC 1.1.1.23). Catalysed by histidinol dehydrogenase: Igag_1574.

This pathway is Histidine metabolism - Ignisphaera aggregans.
KEGG pathway iag00340
Class: Metabolism > Amino acid metabolism
